Amino acid metabolism > biosynthesis > shikimate family > phenylalanine and tyrosine > chorismate mutase
Oryza sativa Kitaake, MapMan bin assignment (PLAZA 5.0)

Identifier: 4.1.5.2.1
Parent bin: Amino acid metabolism > biosynthesis > shikimate family > phenylalanine and tyrosine

Genes assigned to this bin (4):
- OsKitaake01g336400
- OsKitaake02g063500
- OsKitaake08g168000
- OsKitaake12g188000
